Organism: Oryza sativa japonica Nipponbare
Source: RiceCyc 3.0 (computationally predicted pathway/genome database)

Reactions in order:
1. a phosphatidylcholine + H2O => a 1-acyl-2-lyso-glycerophosphocholine + linolenate (EC 3.1.1.4)
   enzyme: expressed protein, encoded by LOC_Os09g04880.1 (LOC_OS09G04880.1), LOC_Os03g17260.1 (LOC_OS03G17260.1)
   enzyme: phospholipase A2, encoded by LOC_Os01g40070.1 (LOC_OS01G40070.1), LOC_Os05g09150.1 (LOC_OS05G09150.1), LOC_Os05g09240.1 (LOC_OS05G09240.1), LOC_Os05g09280.1 (LOC_OS05G09280.1), LOC_Os03g50030.1 (LOC_OS03G50030.1), LOC_Os02g58500.1 (LOC_OS02G58500.1), LOC_Os11g34440.1 (LOC_OS11G34440.1)
   enzyme: pentatricopeptide repeat protein PPR868-14, putative, encoded by LOC_Os01g40680.1 (LOC_OS01G40680.1)
   enzyme: 50S ribosomal protein L12-1, chloroplast precursor, putative, expressed, encoded by LOC_Os01g47330.1 (LOC_OS01G47330.1)
   enzyme: NAD+ kinase, encoded by LOC_Os05g32210.1 (LOC_OS05G32210.1)
   enzyme: transposon protein, putative, CACTA, En/Spm sub-class, expressed, encoded by LOC_Os05g51520.1 (LOC_OS05G51520.1), LOC_Os01g09220.1 (LOC_OS01G09220.1)
   enzyme: cysteine protease 1 precursor, putative, expressed, encoded by LOC_Os04g57440.1 (LOC_OS04G57440.1), LOC_Os04g57490.1 (LOC_OS04G57490.1)
   enzyme: diacylglycerol-activated phospholipid-dependent protein kinase C inhibitor activity, encoded by LOC_Os03g50290.1 (LOC_OS03G50290.1)
   enzyme: phospholipase A1, encoded by LOC_Os08g01920.1 (LOC_OS08G01920.1)
2. O2 + linolenate => 13-HPOT (EC 1.13.11.12)
   enzyme: lipoxygenase, encoded by LOC_Os08g39840.1 (LOC_OS08G39840.1), LOC_Os08g39850.1 (LOC_OS08G39850.1), LOC_Os04g37430.1 (LOC_OS04G37430.1), LOC_Os03g08220.1 (LOC_OS03G08220.1), LOC_Os03g49260.1 (LOC_OS03G49260.1), LOC_Os03g49350.1 (LOC_OS03G49350.1), LOC_Os03g49380.1 (LOC_OS03G49380.1), LOC_Os03g52860.1 (LOC_OS03G52860.1), LOC_Os02g10120.1 (LOC_OS02G10120.1), LOC_Os12g26290.1 (LOC_OS12G26290.1), LOC_Os12g37260.1 (LOC_OS12G37260.1), LOC_Os12g37320.1 (LOC_OS12G37320.1), LOC_Os12g37350.1 (LOC_OS12G37350.1), LOC_Os11g36719.1 (LOC_OS11G36719.1)
   enzyme: lipoxygenase A, putative, expressed, encoded by LOC_Os05g23880.1 (LOC_OS05G23880.1)
3. 13-HPOT => H2O + 12,13(S)-epoxylinolenate (EC 4.2.1.92)
   enzyme: allene oxide synthase, encoded by LOC_Os03g55800.1 (LOC_OS03G55800.1)
4. 12,13(S)-epoxylinolenate => 12-oxo-cis-10,15-phytodienoate (EC 5.3.99.6)
   enzyme: allene-oxide cyclase, encoded by LOC_Os03g32314.1 (LOC_OS03G32314.1)
5. NADPH + 12-oxo-cis-10,15-phytodienoate => NADP+ + 3-oxo-2-(cis-2'-pentenyl)-cyclopentane-1-octanoate (EC 1.3.1.42)
   enzyme: 12-oxophytodienoate reductase, encoded by LOC_Os08g35740.1 (LOC_OS08G35740.1), LOC_Os06g11290.1 (LOC_OS06G11290.1), LOC_Os06g11280.1 (LOC_OS06G11280.1), LOC_Os06g11240.1 (LOC_OS06G11240.1), LOC_Os06g11210.1 (LOC_OS06G11210.1), LOC_Os06g11200.1 (LOC_OS06G11200.1), LOC_Os02g35310.1 (LOC_OS02G35310.1)
6. 3-oxo-2-(cis-2'-pentenyl)-cyclopentane-1-octanoate + 3 O2 => (+)-7-isojasmonate + 3 acetate
   no enzyme is linked to this step in the database
7. (+)-7-isojasmonate => (-)-jasmonate
   no enzyme is linked to this step in the database
8. (-)-jasmonate + S-adenosyl-L-methionine => S-adenosyl-L-homocysteine + (-)-jasmonic acid methyl ester (EC 2.1.1.141)
   no enzyme is linked to this step in the database

Genes (42): LOC_Os09g04880.1, LOC_Os01g40070.1, LOC_Os01g40680.1, LOC_Os01g47330.1, LOC_Os05g09150.1, LOC_Os05g09240.1, LOC_Os05g09280.1, LOC_Os05g32210.1, LOC_Os05g51520.1, LOC_Os04g57440.1, LOC_Os04g57490.1, LOC_Os03g17260.1, LOC_Os03g50030.1, LOC_Os03g50290.1, LOC_Os08g01920.1, LOC_Os02g58500.1, LOC_Os01g09220.1, LOC_Os11g34440.1, LOC_Os08g39840.1, LOC_Os08g39850.1, LOC_Os05g23880.1, LOC_Os04g37430.1, LOC_Os03g08220.1, LOC_Os03g49260.1, LOC_Os03g49350.1, LOC_Os03g49380.1, LOC_Os03g52860.1, LOC_Os02g10120.1, LOC_Os12g26290.1, LOC_Os12g37260.1, LOC_Os12g37320.1, LOC_Os12g37350.1, LOC_Os11g36719.1, LOC_Os03g55800.1, LOC_Os03g32314.1, LOC_Os08g35740.1, LOC_Os06g11290.1, LOC_Os06g11280.1, LOC_Os06g11240.1, LOC_Os06g11210.1, LOC_Os06g11200.1, LOC_Os02g35310.1

Pathway name: jasmonic acid biosynthesis

Identifier: PWY-735
Synonyms: jasmonate biosynthesis
Pathway class: Fatty acid derivatives; Plant Hormones
Expected taxonomic range: Embryophyta
Evidence: experimental
References: PMID 11287667, 11607536, 10066616, 11607107, 1594598, 17085685

Summary:
Jasmonates (JAs) are important intracellular regulators mediating diverse developmental processes, such as seed germination, flower and fruit development, leaf abscission, and senescence [PMID 11607536]. In addition, jasmonates induce plant defense responses against a group of pathogens [PMID 10066616] and mechanical or herbivorous insect-driven wounding [PMID 1594598]. In particular, methyl jasmonate (MeJA) has become a strong candidate for airborne signals that mediate interplant communication for defense responses [PMID 11607107]. 

The allene oxide (12,13-epoxylinolenate) intermediate in JA biosynthesis is extremely unstable. It can be spontaneously decomposed to form ketols and racemic 12-oxo-phytodienoic acid. The enzyme-catalyzed formation of optical-pure 12-oxo-phytodienoic acid thus needs to compete with the spontaneous reactions. One plausible cellular strategy is to coupling the AOS and the AOC reactions via the formation of an enzyme complex. Although it was shown a physical interaction of AOS and AOC is not necessary for the cyclization reaction, but the yield of optical-pure 12-oxo-phytodienoic acid is diminished when the two enzymes were separated from each other[PMID 17085685]. 

The conversion of 3-oxo-2-(cis-2'-pentenyl)-cyclopentane-1-octanoate to iso-jasmonate is believed to undergo three cycles of beta-oxidation[PMID 17085685]. 

The pathway operates in two subcellular locations. The conversion of linolenate to 12-oxo-phytodienoic acid is located in the chloroplast, whereas the reduction of 12-oxo-phytodienoic acid and the three steps of beta-oxidation leading to iso-jasmonate occur in the peroxisome[PMID 17085685].
